Fatty acid biosynthesis in Mucilaginibacter gotjawali

Class: Lipid metabolism. Proteins placed by automatic annotation (unreviewed entries).

Member: beta-ketoacyl-[acyl-carrier-protein] synthase III (EC 2.3.1.180). Genes: fabH_1 (MgSA37_00312, A0A120MXW2)
  malonyl-[ACP] + acetyl-CoA + H(+) = 3-oxobutanoyl-[ACP] + CO2 + CoA [RHEA:12080]
Member: 3-oxoacyl-[acyl-carrier-protein] reductase (EC 1.1.1.100). Genes: fabG_8 (MgSA37_04104, A0A0X8X578)
  a (3R)-hydroxyacyl-[ACP] + NADP(+) = a 3-oxoacyl-[ACP] + NADPH + H(+) [RHEA:17397]
Member: beta-ketoacyl-[acyl-carrier-protein] synthase I (EC 2.3.1.41); beta-ketoacyl-[acyl-carrier-protein] synthase II (EC 2.3.1.179). Genes: fabF_1 (MgSA37_00070, A0A120MXP9), FHS11_000861 (A0A839S8J1)
  a fatty acyl-[ACP] + malonyl-[ACP] + H(+) = a 3-oxoacyl-[ACP] + holo-[ACP] + CO2 [RHEA:22836]
  (9Z)-hexadecenoyl-[ACP] + malonyl-[ACP] + H(+) = 3-oxo-(11Z)-octadecenoyl-[ACP] + holo-[ACP] + CO2 [RHEA:55040]
Other members. Genes: accB (MgSA37_00313, A0A120MXW3), FHS11_000656 (A0A839S8W1), acpP (FHS11_000862, A0A839SAR5), FHS11_003259 (A0A839SHL4), FHS11_005328 (A0A839SNG2), fabH (FHS11_005329, A0A839SQZ6)
